Organism: Arabidopsis thaliana
Source: MapMan bin assignment (MapMan store resource 532)

Genes assigned to this bin (5):
UBP15, UBP16, UBP17, UBP18, UBP19

MapMan bin: Protein homeostasis > ubiquitin-proteasome system > ubiquitin-fold protein deconjugation > ubiquitin deconjugation > UBP deubiquitinase activities > deubiquitinase (UBP15-21)
Identifier: 19.2.3.1.1.6
Parent bin: Protein homeostasis > ubiquitin-proteasome system > ubiquitin-fold protein deconjugation > ubiquitin deconjugation > UBP deubiquitinase activities
